Organism: Vanilla planifolia
Source: MapMan bin assignment (PLAZA 5.0)

Genes assigned to this bin (5):
HPP92_001460, HPP92_002504, HPP92_002556, HPP92_008356, HPP92_013632

MapMan bin: Protein modification > phosphorylation > CMGC protein kinase superfamily > protein kinase (RCK)
Identifier: 18.4.3.7
Parent bin: Protein modification > phosphorylation > CMGC protein kinase superfamily
